2725477.13 (emmamglass/ProbioticsAndWomensHealth): Amino sugar and nucleotide sugar metabolism
Organism: Pseudomonas tohonis
19 reactions and 23 genes.
The model file names no subsystems; reactions are grouped by the subsystem or pathway that their identifiers have in BiGG, VMH, KEGG or MetaCyc, so a group may be only a fragment of its pathway.
Gene identifiers with a prefix, such as nir:NSED_02720, appear to be sequence matches in KEGG and can belong to other species.

reaction | equation | compartment | EC | gene rule | PMID
rxn33205_c: Glucosamine-Phosphate N-Acetyltransferase | Acetyl-CoA + D-Glucosamine phosphate => N-Acetyl-D-glucosamine 6-phosphate + CoA + H+ | cytosol | 2.3.1.4 | nir:NSED_02720 | -
rxn01506_c: N-Acetyl-D-glucosamine 6-phosphate 2-epimerase | N-Acetyl-D-glucosamine 6-phosphate <=> N-Acetylmannosamine 6-phosphate | cytosol | 5.1.3.9 | lbo:LBWT_22030 | -
rxn03064_c: Phosphoenolpyruvate:N-Acetyl-D-Mannosamine-6-Phosphate C-(1-Carboxyvinyl)Transferase (Phosphate-Hydrolysing, 2-Carboxy-2-Oxoethyl-Forming) | N-Acetylmannosamine 6-phosphate + H2O + Phosphoenolpyruvate => N-Acetylneuraminate 9-phosphate + Phosphate | cytosol | 2.5.1.56, 2.5.1.57 | ssut:TL13_1188 | -
rxn15005_c: chitobiose N-acetylglucosaminohydrolase | Chitobiose + H2O <=> 2 N-Acetyl-beta-D-glucosamine | cytosol | 3.2.1.52 | aaxa:NCTC10138_00181 or rbar:AWN76_000305 or pre:PCA10_21200 | -
rxn16683_c: acetyl-CoA:UDP-4-amino-4,6-dideoxy-N-acetyl-beta-L-altrosamine 4-N-acetyltransferase | UDP-2-acetamido-4-amino-2,4,6-trideoxy-beta-L-altrose + Acetyl-CoA => UDP-2,4-bis(acetamido)-2,4,6-trideoxy-beta-L-altropyranose + CoA + H+ | cytosol | 2.3.1.-, 2.3.1.202 | hli:HLI_07885 or chv:CHELV3228_1545 | -
rxn16675_c: UDP-2,4-bis(acetamido)-2,4,6-trideoxy-beta-L-altropyranose hydrolase | UDP-2,4-bis(acetamido)-2,4,6-trideoxy-beta-L-altropyranose + H2O <=> 2,4-Bis(acetamido)-2,4,6-trideoxy-beta-L-altropyranose + UDP | cytosol | 3.6.1.57 | psem:TO66_08070 | -
rxn02432_c: CDP-4-dehydro-3,6-dideoxy-D-glucose:NAD+ 3-oxydoreductase | CDP-4-dehydro-3,6-dideoxy-D-glucose + H2O + NAD <=> CDP-4-dehydro-6-deoxy-D-glucose + NADH + H+ | cytosol | 1.17.1.1 | pre:PCA10_54520 or psa:PST_1149 | -
rxn02433_c: CDP-4-dehydro-3,6-dideoxy-D-glucose:NADP+ 3-oxydoreductase | H2O + NADP + CDP-4-dehydro-3,6-dideoxy-D-glucose <=> NADPH + H+ + CDP-4-dehydro-6-deoxy-D-glucose | cytosol | 1.17.1.1 | pre:PCA10_54520 or psa:PST_1149 | -
rxn15255_c: phosphoenolpyruvate:N-acetyl-D-mannosamine C-(1-carboxyvinyl)transferase (phosphate-hydrolysing, 2-carboxy-2-oxoethyl-forming) | N-Acetyl-D-mannosamine + H2O + Phosphoenolpyruvate => 5-acetamido-3,5-dideoxy-D-glycero-beta-D-galacto-non-2-ulopyranosonate + Phosphate | cytosol | 2.5.1.56 | ssut:TL13_1188 | -
rxn32450_c: Phosphoglucosamine Mutase | D-Glucosamine phosphate <=> D-Glucosamine1-phosphate | cytosol | 5.4.2.10 | pset:THL1_4924 | -
rxn30020_c: Glucosamine-1-Phosphate N-Acetyltransferase | Acetyl-CoA + D-Glucosamine1-phosphate => CoA + H+ + N-Acetyl-D-glucosamine1-phosphate | cytosol | 2.3.1.157 | abat:CFX1CAM_0040 or pset:THL1_5732 | -
rxn30068_c: Udp-N-Acetylglucosamine Diphosphorylase | N-Acetyl-D-glucosamine1-phosphate + UTP <=> PPi + UDP-N-acetylglucosamine | cytosol | 2.7.7.23 | abat:CFX1CAM_0040 or pset:THL1_5732 | -
rxn16543_c: Udp-N-Acetylglucosamine Hydro-Lyase (Inverting; Udp-2-Acetamido-2,6-Dideoxy-Beta-L-Arabino-Hexos-4-Ulose-Forming) | UDP-N-acetylglucosamine => UDP-2-acetamido-2,6-dideoxy-beta-L-arabino-4-hexulose + H2O | cytosol | 4.2.1.115 | halp:DOS48_05285 or ppsl:BJP27_06680 | -
rxn00461_c: Phosphoenolpyruvate:Udp-N-Acetyl-D-Glucosamine 1-Carboxyvinyl-Transferase | UDP-N-acetylglucosamine + Phosphoenolpyruvate => UDP-N-acetylglucosamine enolpyruvate + Phosphate | cytosol | 2.5.1.7 | mik:FOE78_13860 or pset:THL1_1085 or mpli:E1742_16830 or kse:Ksed_15700 | -
rxn02285_c: UDP-N-acetylmuramate:NADP+ oxidoreductase | NADP + UDP-MurNAc <=> NADPH + H+ + UDP-N-acetylglucosamine enolpyruvate | cytosol | 1.1.1.158, 1.3.1.98 | pset:THL1_2164 | -
rxn02284_c: UDP-N-acetylmuramate:NADP+ oxidoreductase | UDP-MurNAc + NAD <=> NADH + H+ + UDP-N-acetylglucosamine enolpyruvate | cytosol | 1.1.1.158, 1.3.1.98 | pset:THL1_2164 | -
rxn00297_c: UDP-N-acetyl-D-glucosamine 2-epimerase | UDP-N-acetylglucosamine <=> UDP-N-acetyl-D-mannosamine | cytosol | 5.1.3.14 | - | -
rxn07474_c: rxn07474 | UDP-L-Ara4O + L-Glutamate <=> UDP-L-Ara4N + 2-Oxoglutarate | cytosol | 2.6.1.87, 2.6.1.92 | azt:TSH58p_18065 | -
rxn16684_c: CTP:pseudaminate cytidylyltransferase | 5,7-Bis(acetylamino)-3,5,7,9-tetradeoxy-L-glycero-alpha-L-manno-2-nonulopyranosonic acid + CTP => CMP-5,7-diacetamido-3,5,7,9-tetradeoxy-L-glycero-alpha-L-manno-non-2-ulopyranosonate + PPi + H+ | cytosol | 2.7.7.81 | ppsl:BJP27_06670 | -